Methanospirillum hungatei GP1

Carbohydrate-active enzymes of this genome, by CAZy family (locus or protein name [GenBank protein]).
Taxonomy ID: 2203
Lineage: cellular organisms; Archaea; Methanobacteriati; Methanobacteriota; Stenosarchaea group; Methanomicrobia; Methanomicrobiales; Methanospirillaceae; Methanospirillum
Glycoside Hydrolases (GH) in 8 proteins; GlycosylTransferases (GT) in 32 proteins

GH3
  KSK55_14885 [QXO94577.1]
GH26
  KSK55_03615 [QXO95499.1]
  KSK55_09505 (fragment) [QXO93610.1]
GH57
  KSK55_03355 [QXO95451.1]
  KSK55_01150 [QXO95053.1]
GH77
  KSK55_03350 (MalQ) [QXO95450.1]
GH133
  KSK55_01140 [QXO95051.1]
GHnc
  KSK55_15170 [QXO94631.1]
GT2
  KSK55_08995 (fragment) [QXO93520.1]
  KSK55_09305 [QXO93576.1]
  KSK55_09490 [QXO93607.1]
  KSK55_14355 [QXO94483.1]
  KSK55_08955 [QXO93512.1]
  KSK55_09045 [QXO93528.1]
  KSK55_14770 [QXO94555.1]
  KSK55_11880 [QXO94026.1]
  KSK55_08990 [QXO93519.1]
  KSK55_09735 [QXO93648.1]
  KSK55_01440 (AglJ) [QXO96315.1]
  KSK55_05780 [QXO95897.1]
GT4
  KSK55_14725 [QXO94549.1]
  KSK55_11860 (fragment) [QXO94022.1]
  KSK55_09205 [QXO93557.1]
  KSK55_09195 (fragment) [QXO93555.1]
  KSK55_11855 [QXO94021.1]
  KSK55_09210 [QXO93558.1]
  KSK55_13645 [QXO94359.1]
  KSK55_11875 (fragment) [QXO94025.1]
  KSK55_08985 [QXO93518.1]
  KSK55_11870 (fragment) [QXO94024.1]
  KSK55_01145 [QXO95052.1]
  KSK55_11850 [QXO94020.1]
  KSK55_07855 [QXO96261.1]
  KSK55_07860 [QXO96262.1]
  KSK55_05775 [QXO95896.1]
GT35
  KSK55_16100 (GlgP) [QXO94804.1]
GT66
  KSK55_10950 [QXO93862.1]
  KSK55_08945 [QXO93510.1]
  KSK55_07865 [QXO96263.1]
GT70
  KSK55_11825 [QXO94015.1]